Gut microbiome atlas model msp_1238: Citrate cycle (TCA cycle)
Organism: unclassified Oscillibacter (metagenomic species pangenome msp_1238)
9 reactions.
The model file names no subsystems; reactions are grouped by the subsystem or pathway that their identifiers have in BiGG, VMH, KEGG or MetaCyc, so a group may be only a fragment of its pathway.

1. Oxalosuccinate:NADP+ oxidoreductase (decarboxylating) (rxn00199), EC 1.1.1.42
   H+ + Oxalosuccinate → CO2 + 2-Oxoglutarate  (cytosol)

2. 2-oxoglutarate:ferredoxin oxidoreductase (decarboxylating) (rxn14048), EC 1.2.7.3
   CoA + 2-Oxoglutarate + 2 Oxidizedferredoxin → CO2 + 2 H+ + Succinyl-CoA + 2 Reducedferredoxin  (cytosol)

3. Pyruvate:carbon-dioxide ligase (ADP-forming) (rxn00250), EC 6.4.1.1
   ATP + Pyruvate + H2CO3 ⇌ ADP + Phosphate + Oxaloacetate + H+  (cytosol)

4. Citrate oxaloacetate-lyase ((pro-3S)-CH2COO- -> acetyl-CoA) (rxn00256), EC 2.3.3.1, 2.3.3.3, 4.1.3.7
   H2O + Acetyl-CoA + Oxaloacetate → CoA + H+ + Citrate  (cytosol)

5. citrate hydro-lyase (rxn00974), EC 4.2.1.3, 4.2.1.4
   Citrate ⇌ H2O + cis-Aconitate  (cytosol)

6. isocitrate hydro-lyase (rxn01388), EC 4.2.1.3
   Isocitrate ⇌ H2O + cis-Aconitate  (cytosol)

7. (S)-Malate hydro-lyase (rxn00799), EC 4.2.1.2
   L-Malate ⇌ H2O + Fumarate  (cytosol)

8. Succinate:ubiquinone oxidoreductase (rxn06109), EC 1.3.5.1
   Succinate + Q ⇌ Fumarate + QH2  (cytosol)

9. Isocitrate:NADP+ oxidoreductase (decarboxylating) (rxn01387), EC 1.1.1.42
   NADPH + H+ + Oxalosuccinate → NADP + Isocitrate  (cytosol)